One subsystem of 28087.13 (emmamglass/ProbioticsAndWomensHealth), a genome-scale metabolic model of Legionella sainthelensi: 4 reactions and 2 genes.
The model file names no subsystems; reactions are grouped by the subsystem or pathway that their identifiers have in BiGG, VMH, KEGG or MetaCyc, so a group may be only a fragment of its pathway.
Identifiers like azq:G3580_00490 are KEGG genes, often of other species, which seem to stand in for this genome's matching genes.

1. Toluene,NADPH:oxogen oxidoreductase (2-hydroxylating), EC 1.14.13.7
   NADPH + Toluol + O2 + H+ => o-Cresol + NADP + H2O  (cytosol)
   Genes: azq:G3580_00490

2. o-Cresol,NADPH:oxogen oxidoreductase (2-hydroxylating), EC 1.14.13.7
   NADPH + O2 + H+ + o-Cresol => 3-Methylcatechol + H2O + NADP  (cytosol)
   Genes: azq:G3580_00490

3. Dienelactone Hydrolase, EC 3.1.1.45
   2-Chloro-5-methyl-cis-dienelactone + H2O <=> 2-Chloro-5-methylmaleylacetate + H+  (cytosol)
   Genes: aba:Acid345_2787

4. Dienelactone Hydrolase, EC 3.1.1.45
   3-Chloro-2-methylmaleylacetate + H+ => 3-Chloro-2-methyldienelactone + H2O  (cytosol)
   Genes: aba:Acid345_2787

Subsystem: Toluene degradation